# Protein homeostasis > ubiquitin-proteasome system > ubiquitin-fold protein conjugation > ubiquitin conjugation (ubiquitylation) > ubiquitin-ligase E3 activities > RING-domain E3 ligase activities > E3 ubiquitin ligase (SINA)

Organism: Panicum hallii
Source: MapMan bin assignment (PLAZA 5.0)

Genes assigned to this bin (9):
- Pahal.3G070600
- Pahal.9G460900
- Pahal.2G476500
- Pahal.3G423200
- Pahal.5G535700
- Pahal.5G456000
- Pahal.3G120900
- Pahal.1G023400
- Pahal.1G135600

Identifier: 19.2.2.1.4.3.5
Parent bin: Protein homeostasis > ubiquitin-proteasome system > ubiquitin-fold protein conjugation > ubiquitin conjugation (ubiquitylation) > ubiquitin-ligase E3 activities > RING-domain E3 ligase activities
